Pathway: Teichoic acid biosynthesis - Clostridium chauvoei
KEGG pathway cchv00552
Organism: Clostridium chauvoei (Prokaryotes > Bacteria > Clostridia > Clostridium)
The steps and any description are KEGG's general ones. This genome's genes are matched to them by orthology.
Class: Metabolism > Glycan biosynthesis and metabolism

Reactions:
- CDP-choline + (FucNAc4N)1 (GalNAc)2 (Glc)1 (Rib-ol)1 (P)1 (PP-Und)1 => (Cho)1 (FucNAc4N)1 (GalNAc)2 (Glc)1 (Rib-ol)1 (P)2 (PP-Und)1. CDP-choline + G13199 <=> CMP + G13200 (R12821, EC 2.7.8.-). Catalysed by lipopolysaccharide cholinephosphotransferase: BTM20_03745.
- di-trans,poly-cis-Undecaprenyl diphosphate => di-trans,poly-cis-Undecaprenyl phosphate. di-trans,poly-cis-Undecaprenyl diphosphate + H2O <=> di-trans,poly-cis-Undecaprenyl phosphate + Orthophosphate (R05627, EC 3.6.1.27). Catalysed by undecaprenyl-diphosphatase: BTM20_09115; undecaprenyl-diphosphatase: BTM20_10835.
- N-Acetyl-alpha-D-glucosaminyl-diphospho-ditrans,octacis-undecaprenol + UDP-N-acetyl-D-mannosamine => N-Acetyl-beta-D-mannosaminyl-(1->4)-N-acetyl-alpha-D-glucosaminyl-diphospho-ditrans,octacis-undecaprenol. UDP-N-acetyl-D-mannosamine + N-Acetyl-alpha-D-glucosaminyl-diphospho-ditrans,octacis-undecaprenol <=> N-Acetyl-beta-D-mannosaminyl-(1->4)-N-acetyl-alpha-D-glucosaminyl-diphospho-ditrans,octacis-undecaprenol + UDP (R06129, EC 2.4.1.187). Catalysed by N-acetylglucosaminyldiphosphoundecaprenol N-acetyl-beta-D-mannosaminyltransferase: BTM20_08280.
- UDP-D-glucose + 1,2-Diacyl-sn-glycerol => beta-Glc-DAG. UDP-D-glucose + 1,2-Diacyl-sn-glycerol <=> UDP + beta-Glc-DAG (R12898, EC 2.4.1.315). Catalysed by processive 1,2-diacylglycerol beta-glucosyltransferase: BTM20_12180.
- UDP-D-glucose + beta-Glc-DAG => Glc2-DAG. UDP-D-glucose + beta-Glc-DAG <=> UDP + Glc2-DAG (R12899, EC 2.4.1.315). Catalysed by processive 1,2-diacylglycerol beta-glucosyltransferase: BTM20_12180.
- Phosphatidylglycerol + Glc2-DAG => GroP-Glc2DAG. Phosphatidylglycerol + Glc2-DAG <=> 1,2-Diacyl-sn-glycerol + GroP-Glc2DAG (R12900, EC 2.7.8.20). Catalysed by lipoteichoic acid synthase: BTM20_01760, BTM20_07095, BTM20_12330.
- Phosphatidylglycerol + GroP-Glc2DAG => Polyglycerolphosphate lipoteichoic acid. n Phosphatidylglycerol + GroP-Glc2DAG <=> n 1,2-Diacyl-sn-glycerol + Polyglycerolphosphate lipoteichoic acid (R12901). Catalysed by lipoteichoic acid synthase: BTM20_01760, BTM20_07095, BTM20_12330.
- Phosphatidylglycerol + GroP-Gal-Glc-DAG => Polyglycerolphosphate lipoteichoic acid. n Phosphatidylglycerol + GroP-Gal-Glc-DAG <=> n 1,2-Diacyl-sn-glycerol + Polyglycerolphosphate lipoteichoic acid (R12813). Catalysed by lipoteichoic acid synthase: BTM20_01760, BTM20_07095, BTM20_12330.

Other genes on the map:
- BTM20_11650: LytR family transcriptional regulator [K01005; EC 2.7.8.-]
- BTM20_03615: transcriptional regulator [K01005; EC 2.7.8.-]
- BTM20_03620: LytR family transcriptional regulator [K01005; EC 2.7.8.-]
- BTM20_05610: transcriptional regulator [K01005; EC 2.7.8.-]
